Organism: Dactylellina haptotyla CBS 200.50. Proteins placed by automatic annotation (unreviewed entries).

Sub-pathway: L-arginine from L-ornithine and carbamoyl phosphate
Step 3 of 3: argininosuccinate lyase (EC 4.3.2.1). Genes: H072_4000 (S8ALK6)
  2-(N(omega)-L-arginino)succinate = fumarate + L-arginine [RHEA:24020]

Sub-pathway: N(2)-acetyl-L-ornithine from L-glutamate
Step 1 of 4: amino-acid N-acetyltransferase (EC 2.3.1.1). Genes: H072_1140 (S8BZL8)
  L-glutamate + acetyl-CoA = N-acetyl-L-glutamate + CoA + H(+) [RHEA:24292]
Step 1 of 4: amino-acid N-acetyltransferase (EC 2.3.1.1); glutamate N-acetyltransferase (EC 2.3.1.35). Genes: H072_3750 (S8C3J1)
  L-glutamate + acetyl-CoA = N-acetyl-L-glutamate + CoA + H(+) [RHEA:24292]
  N(2)-acetyl-L-ornithine + L-glutamate = N-acetyl-L-glutamate + L-ornithine [RHEA:15349]

Not placed at a step:
Other members. Genes: H072_3167 (S8AP70), H072_9500 (S8BNX1), H072_941 (S8C008)

Pathway: L-arginine biosynthesis (amino-acid biosynthesis) in Dactylellina haptotyla CBS 200.50.
